Carbon fixation in photosynthetic organisms - Corylus avellana (European hazelnut)
KEGG pathway cave00710
Organism: Corylus avellana (European hazelnut) (Eukaryotes > Plants > Eudicots > Birch family)
Derived from the reference map by orthology, which does not show that the pathway is active here.
Class: Metabolism > Energy metabolism

Reductive pentose phosphate cycle (Calvin cycle) (module M00165, complete in this genome)
1) CO2 + D-Ribulose 1,5-bisphosphate => 3-Phospho-D-glycerate. D-Ribulose 1,5-bisphosphate + CO2 + H2O <=> 2 3-Phospho-D-glycerate (R00024, EC 4.1.1.39). Catalysed by ribulose-bisphosphate carboxylase large chain: rbcL (30215222); ribulose-bisphosphate carboxylase small chain: 132189721, 132180985, 132185609, 132185724.
2) 3-Phospho-D-glycerate => 3-Phospho-D-glyceroyl phosphate. ATP + 3-Phospho-D-glycerate <=> ADP + 3-Phospho-D-glyceroyl phosphate (R01512, EC 2.7.2.3). Catalysed by phosphoglycerate kinase: 132191776, 132173909, 132174650.
3) 3-Phospho-D-glyceroyl phosphate => D-Glyceraldehyde 3-phosphate. D-Glyceraldehyde 3-phosphate + Orthophosphate + NAD+ <=> 3-Phospho-D-glyceroyl phosphate + NADH + H+ (R01061, EC 1.2.1.12). Catalysed by glyceraldehyde 3-phosphate dehydrogenase (phosphorylating): 132177396, 132173444, GAPCP-2 (132174911). Alternatively: D-Glyceraldehyde 3-phosphate + Orthophosphate + NADP+ <=> 3-Phospho-D-glyceroyl phosphate + NADPH + H+ (R01063, EC 1.2.1.13). Catalysed by glyceraldehyde-3-phosphate dehydrogenase (NADP+) (phosphorylating): 132178499, 132178784, GAPB (132190442).
4) D-Glyceraldehyde 3-phosphate <=> Glycerone phosphate (R01015, EC 5.3.1.1). Catalysed by triosephosphate isomerase (TIM): TPI (132187673), 132164509, TIM (132167196).
5) D-Glyceraldehyde 3-phosphate + Glycerone phosphate => D-Fructose 1,6-bisphosphate. D-Fructose 1,6-bisphosphate <=> Glycerone phosphate + D-Glyceraldehyde 3-phosphate (R01068, EC 4.1.2.13). Catalysed by fructose-bisphosphate aldolase, class I: 132177220, 132191716, PDE345 (132183948), 132174707.
6) D-Fructose 1,6-bisphosphate => D-Fructose 6-phosphate. D-Fructose 1,6-bisphosphate + H2O <=> D-Fructose 6-phosphate + Orthophosphate (R00762, EC 3.1.3.11). Catalysed by fructose-1,6-bisphosphatase I: 132179040, HCEF1 (132191845), FBP (132184716).
7) D-Fructose 6-phosphate + D-Glyceraldehyde 3-phosphate <=> D-Erythrose 4-phosphate + D-Xylulose 5-phosphate (R01067, EC 2.2.1.1). Catalysed by transketolase: 132186601.
8) D-Erythrose 4-phosphate + Glycerone phosphate => Sedoheptulose 1,7-bisphosphate. Sedoheptulose 1,7-bisphosphate <=> Glycerone phosphate + D-Erythrose 4-phosphate (R01829, EC 4.1.2.13). Catalysed by fructose-bisphosphate aldolase, class I: 132177220, 132191716, PDE345, 132174707.
9) From the product of step 7: D-Erythrose 4-phosphate + D-Fructose 6-phosphate => Sedoheptulose 7-phosphate + D-Glyceraldehyde 3-phosphate. Sedoheptulose 7-phosphate + D-Glyceraldehyde 3-phosphate <=> D-Erythrose 4-phosphate + D-Fructose 6-phosphate (R08575, EC 2.2.1.2). Catalysed by transaldolase: TRA2 (132179509), 132175114.
10) From the product of step 8: Sedoheptulose 1,7-bisphosphate => Sedoheptulose 7-phosphate. Sedoheptulose 1,7-bisphosphate + H2O <=> Sedoheptulose 7-phosphate + Orthophosphate (R01845, EC 3.1.3.37). Catalysed by sedoheptulose-bisphosphatase: SBPASE (132186155).
11) Sedoheptulose 7-phosphate + D-Glyceraldehyde 3-phosphate <=> D-Ribose 5-phosphate + D-Xylulose 5-phosphate (R01641, EC 2.2.1.1). Catalysed by transketolase: 132186601.
12) D-Ribose 5-phosphate <=> D-Ribulose 5-phosphate (R01056, EC 5.3.1.6). Catalysed by ribose 5-phosphate isomerase A: 132179392, EMB3119 (132170921), 132171064.
13) From the product of step 11: D-Xylulose 5-phosphate => D-Ribulose 5-phosphate. D-Ribulose 5-phosphate <=> D-Xylulose 5-phosphate (R01529, EC 5.1.3.1). Catalysed by ribulose-phosphate 3-epimerase: RPE (132175989), 132181082, 132181456.
14) D-Ribulose 5-phosphate => D-Ribulose 1,5-bisphosphate. ATP + D-Ribulose 5-phosphate <=> ADP + D-Ribulose 1,5-bisphosphate (R01523, EC 2.7.1.19). Catalysed by phosphoribulokinase: PRK (132176210).

C4-dicarboxylic acid cycle, NAD - malic enzyme type (module M00171, complete in this genome)
1) Phosphoenolpyruvate => Oxaloacetate. Orthophosphate + Oxaloacetate <=> H2O + Phosphoenolpyruvate + CO2 (R00345, EC 4.1.1.31). Catalysed by phosphoenolpyruvate carboxylase: 132175815, PPC4 (132177372), 132180458.
2) Oxaloacetate <=> L-Aspartate. L-Aspartate + 2-Oxoglutarate <=> Oxaloacetate + L-Glutamate (R00355, EC 2.6.1.1). Catalysed by aspartate aminotransferase, cytoplasmic: ASP3 (132190101); aspartate aminotransferase, mitochondrial: ASP1 (132180990), 132192364, 132161598.
3) L-Aspartate <=> Oxaloacetate. Reaction R00355 (ASP3, ASP1, 132192364, 132161598), as in step 2 of module M00171.
4) Oxaloacetate => (S)-Malate. (S)-Malate + NAD+ <=> Oxaloacetate + NADH + H+ (R00342, EC 1.1.1.37). Catalysed by malate dehydrogenase: 132187764, 132177094, 132184707; malate dehydrogenase: MDH (132175571), 132170769, MMDH1 (132175157).
5) (S)-Malate => Pyruvate. (S)-Malate + NAD+ <=> Pyruvate + CO2 + NADH + H+ (R00214, EC 1.1.1.39). Catalysed by malate dehydrogenase (decarboxylating): NAD-ME1 (132176656), 132186269.
6) Pyruvate <=> L-Alanine. L-Alanine + 2-Oxoglutarate <=> Pyruvate + L-Glutamate (R00258, EC 2.6.1.2). Catalysed by alanine transaminase: ALAAT2 (132187722); glutamate--glyoxylate aminotransferase: AOAT2 (132177564).
7) L-Alanine <=> Pyruvate. Reaction R00258 (ALAAT2, AOAT2), as in step 6 of module M00171.
8) Pyruvate => Phosphoenolpyruvate. ATP + Pyruvate + Orthophosphate <=> AMP + Phosphoenolpyruvate + Diphosphate (R00206, EC 2.7.9.1). Catalysed by pyruvate, orthophosphate dikinase: PPDK (132179330).

C4-dicarboxylic acid cycle, NADP - malic enzyme type (module M00172, complete in this genome)
1) Phosphoenolpyruvate => Oxaloacetate. Reaction R00345 (132175815, PPC4, 132180458), as in step 1 of module M00171.
2) Oxaloacetate => (S)-Malate. (S)-Malate + NADP+ <=> Oxaloacetate + NADPH + H+ (R00343, EC 1.1.1.82). Catalysed by malate dehydrogenase (NADP+): 132188038, 132186174.
3) (S)-Malate <=> Pyruvate + CO2. (S)-Malate + NADP+ <=> Pyruvate + CO2 + NADPH + H+ (R00216, EC 1.1.1.40). Catalysed by malate dehydrogenase (oxaloacetate-decarboxylating)(NADP+): 132165424, 132190461, NADP-ME4 (132186419).
4) Pyruvate => Phosphoenolpyruvate. Reaction R00206 (PPDK), as in step 8 of module M00171.

Further reactions
* Oxaloacetate => Phosphoenolpyruvate. ATP + Oxaloacetate <=> ADP + Phosphoenolpyruvate + CO2 (R00341, EC 4.1.1.49). Catalysed by phosphoenolpyruvate carboxykinase (ATP): 132189978, 132170407.

Compounds on the reference map, across all species
H2O; CO2; Pyruvate; Oxaloacetate; L-Alanine; L-Aspartate; Phosphoenolpyruvate; D-Fructose 6-phosphate; Glycerone phosphate; D-Ribose 5-phosphate; D-Glyceraldehyde 3-phosphate; (S)-Malate; 3-Phospho-D-glycerate; D-Ribulose 5-phosphate; D-Xylulose 5-phosphate; 3-Phospho-D-glyceroyl phosphate; D-Erythrose 4-phosphate; D-Fructose 1,6-bisphosphate; Sedoheptulose 1,7-bisphosphate; D-Ribulose 1,5-bisphosphate; Sedoheptulose 7-phosphate

Modules complete in this genome
* C4-dicarboxylic acid cycle, phosphoenolpyruvate carboxykinase type (M00170)
* C4-dicarboxylic acid cycle, NAD - malic enzyme type (M00171)
* C4-dicarboxylic acid cycle, NADP - malic enzyme type (M00172)
* CAM (Crassulacean acid metabolism), dark (M00168)
* Reductive pentose phosphate cycle (Calvin cycle) (M00165)
* CAM (Crassulacean acid metabolism), light (M00169)

Related pathways
* Glycolysis / Gluconeogenesis; Phenylalanine, tyrosine and tryptophan biosynthesis; Glyoxylate and dicarboxylate metabolism
